# Glyoxylate and dicarboxylate metabolism - Selenomonas sputigena
KEGG pathway ssg00630
Organism: Selenomonas sputigena (Prokaryotes > Bacteria > other Bacillota > Selenomonas)
Projected from a reference pathway through KEGG orthologs, so not all of it need apply to this organism.
Class: Metabolism > Carbohydrate metabolism

## Glyoxylate cycle (module M00012, partly present)
Step 1: Acetyl-CoA + Oxaloacetate <=> Citrate. Citrate + CoA <=> Acetyl-CoA + H2O + Oxaloacetate (R00351, EC 2.3.3.5). Catalysed by 2-methylcitrate synthase: Selsp_2186.
Step 2: Citrate <=> cis-Aconitate. Citrate <=> cis-Aconitate + H2O (R01325, EC 4.2.1.3). Catalysed by aconitate hydratase A / 2-methylisocitrate dehydratase: Selsp_2185.
Step 3: cis-Aconitate <=> Isocitrate. Isocitrate <=> cis-Aconitate + H2O (R01900, EC 4.2.1.3). Catalysed by aconitate hydratase A / 2-methylisocitrate dehydratase: Selsp_2185.
Step 4: Isocitrate => Glyoxylate. Reaction R00479. No gene is listed for this step.
Step 5: Acetyl-CoA + Glyoxylate => (S)-Malate. Reaction R00472 or R00473 then R10612. No gene is listed for this step.
Step 6: (S)-Malate <=> Oxaloacetate. (S)-Malate + NAD+ <=> Oxaloacetate + NADH + H+ (R00342, EC 1.1.1.37). Catalysed by malate dehydrogenase: Selsp_1656.

## Propanoyl-CoA metabolism, propanoyl-CoA => succinyl-CoA (module M00741, partly present)
Step 1: Propanoyl-CoA => (S)-Methylmalonyl-CoA. Reaction R01859. No gene is listed for this step.
Step 2: (S)-Methylmalonyl-CoA => (R)-Methylmalonyl-CoA. (R)-Methylmalonyl-CoA <=> (S)-Methylmalonyl-CoA (R02765, EC 5.1.99.1). Catalysed by methylmalonyl-CoA/ethylmalonyl-CoA epimerase: Selsp_0505.
Step 3: (R)-Methylmalonyl-CoA <=> Succinyl-CoA (R00833, EC 5.4.99.2). Catalysed by methylmalonyl-CoA mutase: Selsp_0914, Selsp_0915; methylmalonyl-CoA mutase, N-terminal domain: Selsp_0502; methylmalonyl-CoA mutase, C-terminal domain: Selsp_0503.

## Further reactions
  (2S)-Ethylmalonyl-CoA <=> (2R)-Ethylmalonyl-CoA (R09979, EC 5.1.99.1). Catalysed by methylmalonyl-CoA/ethylmalonyl-CoA epimerase: Selsp_0505.
  2-Phosphoglycolate => Glycolate. 2-Phosphoglycolate + H2O <=> Glycolate + Orthophosphate (R01334, EC 3.1.3.18). Catalysed by phosphoglycolate phosphatase: Selsp_1222.
  Glycolate + Oxygen <=> Glyoxylate + Hydrogen peroxide (R00475, EC 1.1.3.15). Catalysed by glycolate dehydrogenase FAD-linked subunit: Selsp_2245; glycolate dehydrogenase iron-sulfur subunit: Selsp_2244.
  Glyoxylate + L-Glutamate => 2-Oxoglutarate + Glycine. Glycine + 2-Oxoglutarate <=> Glyoxylate + L-Glutamate (R00372, EC 2.6.1.44). Catalysed by alanine-glyoxylate transaminase / (R)-3-amino-2-methylpropionate-pyruvate transaminase: Selsp_1000.
  Glyoxylate => Glycine. L-Alanine + Glyoxylate <=> Pyruvate + Glycine (R00369, EC 2.6.1.44). Catalysed by alanine-glyoxylate transaminase / (R)-3-amino-2-methylpropionate-pyruvate transaminase: Selsp_1000.
  Glycine => L-Serine. 5,10-Methylenetetrahydrofolate + Glycine + H2O <=> Tetrahydrofolate + L-Serine (R00945, EC 2.1.2.1). Catalysed by glycine hydroxymethyltransferase: Selsp_0027, Selsp_1925.
  Glycolate => Glyoxylate. Glycolate + Acceptor <=> Glyoxylate + Reduced acceptor (R00476, EC 1.1.99.14). Catalysed by glycolate dehydrogenase FAD-linked subunit: Selsp_2245; glycolate dehydrogenase iron-sulfur subunit: Selsp_2244.
  L-Glutamate => L-Glutamine. ATP + L-Glutamate + Ammonia <=> ADP + Orthophosphate + L-Glutamine (R00253, EC 6.3.1.2). Catalysed by glutamine synthetase: Selsp_0912.
  D-Glycerate => 2-Phospho-D-glycerate. D-Glycerate + ATP <=> 2-Phospho-D-glycerate + ADP (R08572, EC 2.7.1.165). Catalysed by glycerate 2-kinase: Selsp_0613.
